Organism: Thermovibrio ammonificans HB-1. Proteins placed by automatic annotation (unreviewed entries).

Sub-pathway: AMP from ADP
Step 1 of 1: adenylate kinase (EC 2.7.4.3). Genes: adk (Theam_0278, E8T4B6)
  AMP + ATP = 2 ADP [RHEA:12973]

Sub-pathway: AMP from adenine
Step 1 of 1: adenine phosphoribosyltransferase (EC 2.4.2.7). Genes: apt (Theam_0610, E8T5Z8)
  AMP + diphosphate = 5-phospho-alpha-D-ribose 1-diphosphate + adenine [RHEA:16609]

Pathway: AMP biosynthesis via salvage pathway (purine metabolism) in Thermovibrio ammonificans HB-1.
